Mitophagy - animal - Acyrthosiphon pisum (pea aphid)
KEGG pathway api04137
Organism: Acyrthosiphon pisum (pea aphid) (Eukaryotes > Animals > Insects > other Insecta)
Derived from the reference map by orthology, which does not show that the pathway is active here.
Class: Cellular Processes > Transport and catabolism

Mitochondria act as the energy powerhouse of the cell, and are essential for eukaryotic cells to grow and function normally. However, deleterious byproducts of oxidative phosphorylation process called reactive oxidative species (ROS) lead to mitochondrial dysfunction. If the damage is too excessive to be repaired, such mitochondria are selectively recognized and targeted for degradation by a specific mode of autophagy, termed mitophagy. The loss of the mitochondrial membrane potential can induce mitophagy, involving the kinase PINK1 and the E3 ligase Parkin. PINK1 serves as the sensor for the mitochondrial depolarization and recruits Parkin, followed by ubiquitin-dependent recruitment of mitophagy receptors. There are also several PINK1/Parkin-independent mitophagy pathways, in which a group of LIR-containing receptors are required in response to different stimuli. Mitophagy contributes to the maintenance of a healthy mitochondrial network and the prevention of programmed cell death.

## Interactions and regulation (reference wiring, genes placed by orthology)
  100573944 [AMFR] activates the complex of RpL40 group (RpL40, Rps27a, 100164159 [RP-S27Ae], 103310742 [RP-S27Ae], 100165459 [UBB_C], 100166931 [UBB_C]) + Marf group (Marf, Miro, zda, Tom70) by ubiquitination.
  100167591 [SMURF]/100575334 [SMURF] activates the complex of RpL40 group + Marf group by ubiquitination.
  100159328 [MARCH5] group (100159328 [MARCH5], 100164240 [MARCH5], 100166332 [MARCH5], 100169557 [MARCH5]) activates the complex of RpL40 group + Marf group by ubiquitination.
  The complex of Pink1 + 100160211 [TOM40] group (100160211 [TOM40], 100160961 [TOM40], 100164895 [TOM40], 100169426 [TOM40]) + Tom70 + Tomm20 + Tom7 activates 100164664 [SIAH1]/103310302 [SIAH1], ari-1 and Atg6.
  The complex of Pink1 + 100160211 [TOM40] group + Tom70 + Tomm20 + Tom7 activates park by phosphorylation.
  ari-1 activates the complex of RpL40 group + Marf group by ubiquitination.
  100164664 [SIAH1]/103310302 [SIAH1] activates the complex of RpL40 group + Marf group by ubiquitination.
  park activates the complex of RpL40 group + Marf group by ubiquitination.
  park inhibits Marf.
  Marf binds Opa1.
  Usp30 inhibits Marf group.
  CkIIalpha/CkIIbeta/100166861 [CSNK2B] inhibits 100166627 [FUNDC1] by phosphorylation.
  100166627 [FUNDC1] binds Atg8a.
  Src64B inhibits 100166627 [FUNDC1] by phosphorylation.
  Pgam5 inhibits 100166627 [FUNDC1] by dephosphorylation.
  BNIP3 binds Atg8a.
  PEK activates eIF2alpha by phosphorylation.
  eIF2alpha activates crc.
  crc induces expression of park.
  Ras85D/Ras64B/100160392 [MRAS] indirectly activates 100167974 [HIF1A].
  100167974 [HIF1A] induces expression of BNIP3.
  bsk activates 100160348 [JUN]/100161138 [JUN] by phosphorylation.
  zda binds Atg8a.
  100161024 [SAM50] binds Atg8a.
  Phb2 binds Atg8a.
  100159168 [MTX]/100168177 [MTX] binds Atg8a.
  Rabex-5 activates Rab5.
  The complex of Mon1 + Ccz1 activates Rab7.
  Fis1 activates 100166255 [TBC1D15].
  100166255 [TBC1D15] activates Rab7.

## Genes
  Pink1 (100169003): serine/threonine-protein kinase PINK1, mitochondrial [K05688; EC 2.7.11.1]
  Tom7 (100302297): translocase of outer mitochondrial membrane 7 homolog [K17771]
  100160211: mitochondrial import receptor subunit TOM40 homolog 2 [K11518]
  100160961: uncharacterized protein LOC100160961 [K11518]
  100164895: mitochondrial import receptor subunit TOM40 homolog [K11518]
  100169426: mitochondrial import receptor subunit TOM40 homolog 2-like [K11518]
  Tomm20 (100159813): mitochondrial import receptor subunit TOM20 homolog [K17770]
  Tom70 (100162093): mitochondrial import receptor subunit TOM70 [K17768]
  park (100166503): E3 ubiquitin-protein ligase parkin [K04556; EC 2.3.2.31]
  100159328: membrane-associated ring finger (C3HC4) 5-like [K10660; EC 2.3.2.27]
  100164240: E3 ubiquitin-protein ligase MARCH5-like [K10660; EC 2.3.2.27]
  100166332: E3 ubiquitin-protein ligase MARCH5-like [K10660; EC 2.3.2.27]
  100169557: E3 ubiquitin-protein ligase MARCH5-like [K10660; EC 2.3.2.27]
  100167591: E3 ubiquitin-protein ligase SMURF2 [K04678; EC 2.3.2.26]
  100575334: LOW QUALITY PROTEIN: E3 ubiquitin-protein ligase Smurf1-like [K04678; EC 2.3.2.26]
  100573944: E3 ubiquitin-protein ligase AMFR [K10636; EC 2.3.2.36]
  100164664: uncharacterized protein LOC100164664 isoform X2 [K04506; EC 2.3.2.27]
  103310302: E3 ubiquitin-protein ligase Siah1 [K04506; EC 2.3.2.27]
  ari-1 (100163742): potential E3 ubiquitin-protein ligase ariadne-1 [K11968; EC 2.3.2.31]
  Marf (100166803): transmembrane GTPase Marf isoform X2 [K06030; EC 3.6.5.-]
  Miro (100160472): mitochondrial Rho GTPase [K07870; EC 3.6.5.-]
  RpL40 (100145834): ribosomal protein L40 [K02927]
  Rps27a (100145844): ribosomal protein S27A [K02977]
  100164159: ribosomal protein S27A-like [K02977]
  103310742: ubiquitin [K02977]
  100165459: polyubiquitin-C [K08770]
  100166931: polyubiquitin-G isoform X1 [K08770]
  IKKepsilon (100168269): serine/threonine-protein kinase TBK1 [K05410; EC 2.7.11.10]
  Atg8a (100163628): gamma-aminobutyric acid receptor-associated protein-like [K08341]
  Atg6 (100162879): beclin-1-like protein [K08334]
  Usp30 (100168519): ubiquitin carboxyl-terminal hydrolase 30 homolog isoform X1 [K11851; EC 3.4.19.12]
  Pgam5 (100313940): phosphoglycerate mutase family member 5 [K15637; EC 3.1.3.16]
  CkIIalpha (100160732): casein kinase II subunit alpha isoform X1 [K03097; EC 2.7.11.1]
  CkIIbeta (100145847): casein kinase II beta subunit [K03115]
  100166861: casein kinase II subunit beta-like [K03115]
  Src64B (100160649): tyrosine-protein kinase Src64B [K05704; EC 2.7.10.2]
  100166627: FUN14 domain-containing protein 1-like [K17986]
  BNIP3 (100160611): BCL2/adenovirus E1B 19 kDa protein-interacting protein 3 [K15464]
  zda (100160711): peptidyl-prolyl cis-trans isomerase FKBP8 [K09574; EC 5.2.1.8]
  100161024: sorting and assembly machinery component 50 homolog [K07277]
  Phb2 (100165802): prohibitin-like [K17081]
  100159168: metaxin 2-like [K17776]
  100168177: metaxin 1-like [K17776]
  PEK (100166491): eukaryotic translation initiation factor 2-alpha kinase [K08860; EC 2.7.11.1]
  eIF2alpha (100168717): eukaryotic translation initiation factor 2 subunit 1 [K03237]
  crc (100161513): activating transcription factor of chaperone isoform X2 [K04374]
  bsk (100163276): stress-activated protein kinase JNK isoform X2 [K04440; EC 2.7.11.24]
  100160348: transcription factor AP-1-like [K04448]
  100161138: transcription factor AP-1 [K04448]
  Ras85D (100159403): K-ras-like [K07827]
  100160392: ras-related protein M-Ras [K07831]
  Ras64B (100164579): ras-like protein 2 [K07830]
  100167974: hypoxia-inducible factor 1-alpha [K08268]
  100575088: cellular tumor antigen p53 isoform X1 [K04451]
  foxo (100168097): forkhead box protein O [K09408]
  Rabex-5 (100163501): rab5 GDP/GTP exchange factor [K20131]
  Rab5 (100163937): ras-related protein Rab-5C [K07888]
  Mon1 (100162893): protein SAND [K20195]
  Ccz1 (100160061): vacuolar fusion protein CCZ1 homolog [K27045]
  Rab7 (100161383): ras-related protein Rab-7-like [K07897; EC 3.6.5.2]
  100166255: TBC1 domain family member 15 isoform X1 [K20168]
  Fis1 (100163613): mitochondrial fission 1 protein [K17969]
  100159271: autophagy-related protein 9A [K17907]
  100167077: autophagy-related protein 9A [K17907]
  Opa1 (100158908): dynamin-like 120 kDa protein, mitochondrial isoform X1 [K17079; EC 3.6.5.5]
  TER94 (100161030): transitional endoplasmic reticulum ATPase TER94 [K13525]
